Organism: Davidia involucrata
Source: MapMan bin assignment (PLAZA 5.0)

Genes assigned to this bin (8):
Dinv13839, Dinv21501, Dinv41227, Dinv15507, Dinv32206, Dinv32205, Dinv15508, Dinv43059

MapMan bin: Amino acid metabolism > degradation > aromatic amino acid > aromatic amino acid decarboxylase
Identifier: 4.2.8.3
Parent bin: Amino acid metabolism > degradation > aromatic amino acid
